Organism: Marchantia polymorpha
Source: MapMan bin assignment (MapMan store resource 538)

Genes assigned to this bin (1):
- mapoly0125s0035

MapMan bin: Chromatin organisation > DNA methylation > RNA-independent DNA methylation > BAH-PHD-CPL chromatin silencing regulator complex > phosphatase component (CPL)
Identifier: 12.5.2.7.3
Parent bin: Chromatin organisation > DNA methylation > RNA-independent DNA methylation > BAH-PHD-CPL chromatin silencing regulator complex
